Organism: Staphylococcus piscifermentans. Proteins placed by automatic annotation (unreviewed entries).

Sub-pathway: acetyl-CoA from acetate
Step 1 of 2: acetate kinase (EC 2.7.2.1). Genes: ackA (SPI02_09020, A0A239TZC1)
  acetate + ATP = acetyl phosphate + ADP [RHEA:11352]
Step 2 of 2: phosphate acetyltransferase (EC 2.3.1.8). Genes: pta (SPI02_22310, A0A239UFW5)
  acetyl-CoA + phosphate = acetyl phosphate + CoA [RHEA:19521]

Not placed at a step:
Other members. Genes: ptb2 (SPI02_13420, A0A239U1V3)

Pathway: acetyl-CoA biosynthesis (metabolic intermediate biosynthesis) in Staphylococcus piscifermentans.
